Nitrogen metabolism in Arthrobacter alpinus ERGS4 06
Subsystem of EMBL GEMs Arthrobacter alpinus ERGS4 06, a genome-scale metabolic model of Arthrobacter alpinus ERGS4 06. It holds 5 reactions and 4 genes.
The model file names no subsystems; reactions are grouped by the subsystem or pathway that their identifiers have in BiGG, VMH, KEGG or MetaCyc, so a group may be only a fragment of its pathway.

- ATP + CO2 + Ammonium ⇌ ADP + Carbamoyl phosphate + 2 H+ in the cytosol. Carbamate kinase (EC 2.7.2.2), encoded by WP_062289661.1.
- CO2 + 5,10-Methylenetetrahydrofolate + NADH + Ammonium → Glycine + NAD+ + 5,6,7,8-Tetrahydrofolate in the cytosol. GLYCL 2 (EC 2.1.2.10), encoded by WP_062286816.1.
- CO2 + H2O ⇌ Carbonic acid in the cytosol. Carboxylic acid dissociation, encoded by WP_062291477.1.
- NADH + 2 Nitric oxide + 2 O2 → H+ + NAD+ + 2 Nitrate in the cytosol. Nitric oxide dioxygenase (EC 1.14.12.17), encoded by WP_062285460.1.
- NADPH + 2 Nitric oxide + 2 O2 → H+ + NADP+ + 2 Nitrate in the cytosol. Nitric oxide dioxygenase (EC 1.14.12.17), encoded by WP_062285460.1.